Gut microbiome atlas model msp_1298: Phenylalanine, tyrosine and tryptophan biosynthesis
Organism: unclassified Clostridiales 5 (metagenomic species pangenome msp_1298)
10 reactions.
The model file names no subsystems; reactions are grouped by the subsystem or pathway that their identifiers have in BiGG, VMH, KEGG or MetaCyc, so a group may be only a fragment of its pathway.

- H+ + Pretyrosine → H2O + CO2 + L-Phenylalanine in the cytosol. L-Arogenate hydro-lyase (decarboxylating) (EC 4.2.1.51, 4.2.1.91), no gene assigned.
- H2O + Phosphoenolpyruvate + D-Erythrose4-phosphate → Phosphate + H+ + DAHP in the cytosol. Phosphoenolpyruvate:D-erythrose-4-phosphate (EC 2.5.1.54, 4.1.2.15), no gene assigned.
- DAHP → Phosphate + H+ + 5-Dehydroquinate in the cytosol. 2-Dehydro-3-deoxy-D-arabino-heptonate 7-phosphate phosphate-lyase (EC 4.2.3.4, 4.6.1.3), no gene assigned.
- 5-Dehydroquinate → H2O + 3-Dehydroshikimate in the cytosol. 3-Dehydroquinate hydro-lyase (EC 4.2.1.10), no gene assigned.
- NADP + Shikimate ⇌ NADPH + H+ + 3-Dehydroshikimate in the cytosol. Shikimate:NADP+ 5-oxidoreductase (EC 1.1.1.25, 1.1.1.282), no gene assigned.
- ATP + Shikimate → ADP + 3-phosphoshikimate in the cytosol. ATP:shikimate 3-phosphotransferase (EC 2.7.1.71), no gene assigned.
- Phosphoenolpyruvate + 3-phosphoshikimate ⇌ Phosphate + H+ + 5-O--1-Carboxyvinyl-3-phosphoshikimate in the cytosol. Phosphoenolpyruvate:3-phosphoshikimate (EC 2.5.1.19), no gene assigned.
- 5-O--1-Carboxyvinyl-3-phosphoshikimate → Phosphate + H+ + Chorismate in the cytosol. 5-O-(1-Carboxyvinyl)-3-phosphoshikimate phosphate-lyase (EC 4.2.3.5), no gene assigned.
- Chorismate → Prephenate in the cytosol. Chorismate pyruvatemutase (EC 5.4.99.5), no gene assigned.
- H+ + Prephenate → H2O + CO2 + Phenylpyruvate in the cytosol. Prephenate hydro-lyase (decarboxylating) (EC 4.2.1.51, 4.2.1.91), no gene assigned.